MapMan bin: Protein homeostasis > autophagy > phagophore expansion > ATG8-binding cargo receptor activities > reticulophagy cargo receptor (C53)
Species: Cucumis sativus
Database: MapMan bin assignment (MapMan store resource 536)
Identifier: 19.3.3.1.5
Parent bin: Protein homeostasis > autophagy > phagophore expansion > ATG8-binding cargo receptor activities

Genes assigned to this bin (1):
- csav3_4g030430
